Glycolysis in Nematocida ausubeli

Class: Carbohydrate degradation. Proteins placed by automatic annotation (unreviewed entries).

Sub-pathway: D-glyceraldehyde 3-phosphate and glycerone phosphate from D-glucose
Step 2 of 4: glucose-6-phosphate isomerase (EC 5.3.1.9). Genes: pgi (NESG_00196, A0A086J4Q3)
  alpha-D-glucose 6-phosphate = beta-D-fructose 6-phosphate [RHEA:11816]
Step 3 of 4: 6-phosphofructokinase (EC 2.7.1.11). Genes: NESG_02028 (A0A086IZD9)
  beta-D-fructose 6-phosphate + ATP = beta-D-fructose 1,6-bisphosphate + ADP + H(+) [RHEA:16109]

Sub-pathway: D-glyceraldehyde 3-phosphate from glycerone phosphate
Step 1 of 1: triose-phosphate isomerase (EC 5.3.1.1). Genes: NESG_01449 (A0A086J2G1)
  D-glyceraldehyde 3-phosphate = dihydroxyacetone phosphate [RHEA:18585]

Sub-pathway: pyruvate from D-glyceraldehyde 3-phosphate
Step 1 of 5: glyceraldehyde-3-phosphate dehydrogenase (phosphorylating) (EC 1.2.1.12); glyceraldehyde-3-phosphate dehydrogenase (NAD(P)(+)) (phosphorylating) (EC 1.2.1.59). Genes: NESG_00076 (A0A086J4D7)
  D-glyceraldehyde 3-phosphate + phosphate + NAD(+) = (2R)-3-phospho-glyceroyl phosphate + NADH + H(+) [RHEA:10300]
Step 5 of 5: pyruvate kinase (EC 2.7.1.40). Genes: NESG_01457 (A0A086J2G8)
  pyruvate + ATP = phosphoenolpyruvate + ADP + H(+) [RHEA:18157]

Not placed at a step:
Other members. Genes: NESG_01985 (H8ZCZ6), NESG_01654 (A0A086J0K7), NESG_00592 (A0A086J2S8), NESG_01051 (A0A086J427)
